Organism: Solanum melongena
Source: PlantRegMap
Method: promoter scan with the factor's binding motif, no further support

Genes with the motif in their promoter (682):
Sme2.5_00002.1_g00004.1, Sme2.5_00004.1_g00022.1, Sme2.5_00006.1_g00041.1, Sme2.5_00007.1_g00018.1, Sme2.5_00015.1_g00030.1, Sme2.5_00017.1_g00018.1, Sme2.5_00021.1_g00014.1, Sme2.5_00024.1_g00032.1, Sme2.5_00025.1_g00026.1, Sme2.5_00026.1_g00006.1, Sme2.5_00028.1_g00013.1, Sme2.5_00028.1_g00014.1, Sme2.5_00029.1_g00003.1, Sme2.5_00029.1_g00009.1, Sme2.5_00039.1_g00023.1, Sme2.5_00041.1_g00003.1, Sme2.5_00046.1_g00022.1, Sme2.5_00048.1_g00001.1, Sme2.5_00052.1_g00009.1, Sme2.5_00072.1_g00001.1, Sme2.5_00077.1_g00017.1, Sme2.5_00079.1_g00010.1, Sme2.5_00080.1_g00001.1, Sme2.5_00085.1_g00002.1, Sme2.5_00085.1_g00025.1,
Sme2.5_00088.1_g00017.1, Sme2.5_00089.1_g00024.1, Sme2.5_00090.1_g00002.1, Sme2.5_00098.1_g00012.1, Sme2.5_00099.1_g00009.1, Sme2.5_00108.1_g00008.1, Sme2.5_00112.1_g00002.1, Sme2.5_00112.1_g00020.1, Sme2.5_00121.1_g00009.1, Sme2.5_00128.1_g00004.1, Sme2.5_00130.1_g00025.1, Sme2.5_00132.1_g00011.1, Sme2.5_00136.1_g00012.1, Sme2.5_00136.1_g00016.1, Sme2.5_00139.1_g00014.1, Sme2.5_00141.1_g00011.1, Sme2.5_00146.1_g00005.1, Sme2.5_00147.1_g00017.1, Sme2.5_00184.1_g00007.1, Sme2.5_00193.1_g00021.1, Sme2.5_00204.1_g00012.1, Sme2.5_00205.1_g00011.1, Sme2.5_00209.1_g00009.1, Sme2.5_00212.1_g00003.1, Sme2.5_00216.1_g00008.1,
Sme2.5_00216.1_g00019.1, Sme2.5_00224.1_g00014.1, Sme2.5_00226.1_g00017.1, Sme2.5_00232.1_g00004.1, Sme2.5_00256.1_g00005.1, Sme2.5_00257.1_g00002.1, Sme2.5_00271.1_g00003.1, Sme2.5_00276.1_g00022.1, Sme2.5_00280.1_g00003.1, Sme2.5_00282.1_g00006.1, Sme2.5_00282.1_g00009.1, Sme2.5_00287.1_g00011.1, Sme2.5_00298.1_g00012.1, Sme2.5_00302.1_g00014.1, Sme2.5_00323.1_g00005.1, Sme2.5_00324.1_g00003.1, Sme2.5_00349.1_g00009.1, Sme2.5_00361.1_g00003.1, Sme2.5_00377.1_g00009.1, Sme2.5_00392.1_g00013.1, Sme2.5_00406.1_g00022.1, Sme2.5_00407.1_g00004.1, Sme2.5_00407.1_g00019.1, Sme2.5_00417.1_g00006.1, Sme2.5_00420.1_g00015.1,
Sme2.5_00432.1_g00006.1, Sme2.5_00446.1_g00015.1, Sme2.5_00473.1_g00013.1, Sme2.5_00476.1_g00002.1, Sme2.5_00482.1_g00013.1, Sme2.5_00483.1_g00021.1, Sme2.5_00484.1_g00005.1, Sme2.5_00488.1_g00022.1, Sme2.5_00497.1_g00005.1, Sme2.5_00519.1_g00005.1, Sme2.5_00537.1_g00007.1, Sme2.5_00552.1_g00008.1, Sme2.5_00563.1_g00022.1, Sme2.5_00575.1_g00007.1, Sme2.5_00575.1_g00009.1, Sme2.5_00583.1_g00008.1, Sme2.5_00584.1_g00005.1, Sme2.5_00595.1_g00014.1, Sme2.5_00618.1_g00010.1, Sme2.5_00622.1_g00020.1, Sme2.5_00624.1_g00001.1, Sme2.5_00634.1_g00015.1, Sme2.5_00648.1_g00007.1, Sme2.5_00658.1_g00003.1, Sme2.5_00662.1_g00008.1,
Sme2.5_00664.1_g00016.1, Sme2.5_00668.1_g00014.1, Sme2.5_00669.1_g00008.1, Sme2.5_00674.1_g00005.1, Sme2.5_00681.1_g00003.1, Sme2.5_00690.1_g00004.1, Sme2.5_00703.1_g00004.1, Sme2.5_00708.1_g00001.1, Sme2.5_00708.1_g00002.1, Sme2.5_00710.1_g00005.1, Sme2.5_00731.1_g00009.1, Sme2.5_00734.1_g00006.1, Sme2.5_00735.1_g00008.1, Sme2.5_00739.1_g00016.1, Sme2.5_00741.1_g00005.1, Sme2.5_00743.1_g00007.1, Sme2.5_00752.1_g00011.1, Sme2.5_00756.1_g00001.1, Sme2.5_00756.1_g00008.1, Sme2.5_00767.1_g00003.1, Sme2.5_00769.1_g00007.1, Sme2.5_00773.1_g00002.1, Sme2.5_00776.1_g00011.1, Sme2.5_00779.1_g00012.1, Sme2.5_00787.1_g00013.1,
Sme2.5_00795.1_g00001.1, Sme2.5_00798.1_g00006.1, Sme2.5_00803.1_g00006.1, Sme2.5_00815.1_g00004.1, Sme2.5_00823.1_g00021.1, Sme2.5_00835.1_g00017.1, Sme2.5_00835.1_g00018.1, Sme2.5_00866.1_g00003.1, Sme2.5_00868.1_g00001.1, Sme2.5_00871.1_g00007.1, Sme2.5_00896.1_g00003.1, Sme2.5_00900.1_g00012.1, Sme2.5_00902.1_g00014.1, Sme2.5_00911.1_g00011.1, Sme2.5_00925.1_g00002.1, Sme2.5_00950.1_g00015.1, Sme2.5_00952.1_g00015.1, Sme2.5_00954.1_g00001.1, Sme2.5_00955.1_g00012.1, Sme2.5_00967.1_g00005.1, Sme2.5_00969.1_g00007.1, Sme2.5_00971.1_g00008.1, Sme2.5_01023.1_g00009.1, Sme2.5_01024.1_g00005.1, Sme2.5_01031.1_g00011.1,
Sme2.5_01033.1_g00005.1, Sme2.5_01035.1_g00003.1, Sme2.5_01036.1_g00008.1, Sme2.5_01047.1_g00012.1, Sme2.5_01068.1_g00002.1, Sme2.5_01073.1_g00009.1, Sme2.5_01083.1_g00011.1, Sme2.5_01084.1_g00010.1, Sme2.5_01086.1_g00001.1, Sme2.5_01097.1_g00016.1, Sme2.5_01102.1_g00006.1, Sme2.5_01106.1_g00002.1, Sme2.5_01108.1_g00004.1, Sme2.5_01113.1_g00016.1, Sme2.5_01140.1_g00018.1, Sme2.5_01142.1_g00003.1, Sme2.5_01144.1_g00001.1, Sme2.5_01153.1_g00003.1, Sme2.5_01173.1_g00003.1, Sme2.5_01175.1_g00004.1, Sme2.5_01189.1_g00007.1, Sme2.5_01200.1_g00005.1, Sme2.5_01206.1_g00002.1, Sme2.5_01219.1_g00007.1, Sme2.5_01219.1_g00009.1,
Sme2.5_01219.1_g00015.1, Sme2.5_01228.1_g00013.1, Sme2.5_01247.1_g00010.1, Sme2.5_01252.1_g00006.1, Sme2.5_01255.1_g00007.1, Sme2.5_01286.1_g00008.1, Sme2.5_01288.1_g00001.1, Sme2.5_01298.1_g00007.1, Sme2.5_01329.1_g00004.1, Sme2.5_01333.1_g00013.1, Sme2.5_01345.1_g00011.1, Sme2.5_01351.1_g00009.1, Sme2.5_01362.1_g00006.1, Sme2.5_01369.1_g00002.1, Sme2.5_01389.1_g00009.1, Sme2.5_01404.1_g00007.1, Sme2.5_01406.1_g00005.1, Sme2.5_01411.1_g00003.1, Sme2.5_01434.1_g00005.1, Sme2.5_01482.1_g00006.1, Sme2.5_01484.1_g00006.1, Sme2.5_01484.1_g00007.1, Sme2.5_01509.1_g00005.1, Sme2.5_01516.1_g00005.1, Sme2.5_01535.1_g00007.1,
Sme2.5_01548.1_g00016.1, Sme2.5_01562.1_g00009.1, Sme2.5_01563.1_g00006.1, Sme2.5_01565.1_g00005.1, Sme2.5_01566.1_g00003.1, Sme2.5_01568.1_g00007.1, Sme2.5_01578.1_g00008.1, Sme2.5_01598.1_g00014.1, Sme2.5_01599.1_g00007.1, Sme2.5_01605.1_g00004.1, Sme2.5_01605.1_g00005.1, Sme2.5_01606.1_g00005.1, Sme2.5_01611.1_g00010.1, Sme2.5_01612.1_g00002.1, Sme2.5_01627.1_g00001.1, Sme2.5_01627.1_g00002.1, Sme2.5_01628.1_g00002.1, Sme2.5_01654.1_g00008.1, Sme2.5_01694.1_g00008.1, Sme2.5_01700.1_g00003.1, Sme2.5_01710.1_g00006.1, Sme2.5_01710.1_g00012.1, Sme2.5_01757.1_g00007.1, Sme2.5_01775.1_g00002.1, Sme2.5_01776.1_g00003.1,
Sme2.5_01832.1_g00002.1, Sme2.5_01832.1_g00003.1, Sme2.5_01842.1_g00003.1, Sme2.5_01892.1_g00007.1, Sme2.5_01898.1_g00004.1, Sme2.5_01898.1_g00008.1, Sme2.5_01902.1_g00007.1, Sme2.5_01935.1_g00009.1, Sme2.5_01944.1_g00011.1, Sme2.5_01957.1_g00005.1, Sme2.5_01992.1_g00004.1, Sme2.5_01993.1_g00007.1, Sme2.5_02073.1_g00005.1, Sme2.5_02074.1_g00003.1, Sme2.5_02075.1_g00008.1, Sme2.5_02079.1_g00009.1, Sme2.5_02084.1_g00002.1, Sme2.5_02115.1_g00005.1, Sme2.5_02115.1_g00006.1, Sme2.5_02115.1_g00010.1, Sme2.5_02124.1_g00002.1, Sme2.5_02150.1_g00005.1, Sme2.5_02150.1_g00006.1, Sme2.5_02153.1_g00010.1, Sme2.5_02154.1_g00004.1,
Sme2.5_02174.1_g00001.1, Sme2.5_02180.1_g00006.1, Sme2.5_02189.1_g00009.1, Sme2.5_02191.1_g00003.1, Sme2.5_02214.1_g00005.1, Sme2.5_02219.1_g00006.1, Sme2.5_02219.1_g00008.1, Sme2.5_02230.1_g00012.1, Sme2.5_02246.1_g00003.1, Sme2.5_02247.1_g00011.1, Sme2.5_02248.1_g00008.1, Sme2.5_02249.1_g00001.1, Sme2.5_02249.1_g00010.1, Sme2.5_02263.1_g00002.1, Sme2.5_02266.1_g00004.1, Sme2.5_02276.1_g00007.1, Sme2.5_02280.1_g00003.1, Sme2.5_02282.1_g00013.1, Sme2.5_02287.1_g00005.1, Sme2.5_02336.1_g00007.1, Sme2.5_02339.1_g00006.1, Sme2.5_02357.1_g00005.1, Sme2.5_02385.1_g00007.1, Sme2.5_02389.1_g00001.1, Sme2.5_02420.1_g00001.1,
Sme2.5_02450.1_g00005.1, Sme2.5_02464.1_g00006.1, Sme2.5_02483.1_g00003.1, Sme2.5_02495.1_g00006.1, Sme2.5_02520.1_g00006.1, Sme2.5_02578.1_g00001.1, Sme2.5_02578.1_g00003.1, Sme2.5_02619.1_g00002.1, Sme2.5_02621.1_g00007.1, Sme2.5_02633.1_g00007.1, Sme2.5_02636.1_g00002.1, Sme2.5_02643.1_g00002.1, Sme2.5_02669.1_g00006.1, Sme2.5_02701.1_g00019.1, Sme2.5_02719.1_g00006.1, Sme2.5_02721.1_g00007.1, Sme2.5_02738.1_g00008.1, Sme2.5_02754.1_g00010.1, Sme2.5_02756.1_g00007.1, Sme2.5_02759.1_g00002.1, Sme2.5_02768.1_g00002.1, Sme2.5_02768.1_g00003.1, Sme2.5_02771.1_g00003.1, Sme2.5_02796.1_g00008.1, Sme2.5_02831.1_g00009.1,
Sme2.5_02847.1_g00007.1, Sme2.5_02877.1_g00005.1, Sme2.5_02878.1_g00002.1, Sme2.5_02881.1_g00004.1, Sme2.5_02920.1_g00001.1, Sme2.5_02920.1_g00002.1, Sme2.5_02926.1_g00005.1, Sme2.5_02927.1_g00004.1, Sme2.5_02956.1_g00007.1, Sme2.5_02958.1_g00004.1, Sme2.5_02972.1_g00004.1, Sme2.5_02994.1_g00001.1, Sme2.5_03016.1_g00007.1, Sme2.5_03016.1_g00008.1, Sme2.5_03022.1_g00002.1, Sme2.5_03031.1_g00006.1, Sme2.5_03064.1_g00002.1, Sme2.5_03081.1_g00002.1, Sme2.5_03121.1_g00006.1, Sme2.5_03129.1_g00005.1, Sme2.5_03159.1_g00008.1, Sme2.5_03177.1_g00001.1, Sme2.5_03196.1_g00001.1, Sme2.5_03204.1_g00002.1, Sme2.5_03219.1_g00001.1,
Sme2.5_03219.1_g00006.1, Sme2.5_03220.1_g00001.1, Sme2.5_03240.1_g00003.1, Sme2.5_03258.1_g00001.1, Sme2.5_03305.1_g00002.1, Sme2.5_03310.1_g00008.1, Sme2.5_03359.1_g00006.1, Sme2.5_03391.1_g00001.1, Sme2.5_03410.1_g00003.1, Sme2.5_03425.1_g00002.1, Sme2.5_03441.1_g00007.1, Sme2.5_03463.1_g00005.1, Sme2.5_03502.1_g00007.1, Sme2.5_03513.1_g00004.1, Sme2.5_03564.1_g00003.1, Sme2.5_03568.1_g00008.1, Sme2.5_03575.1_g00005.1, Sme2.5_03584.1_g00001.1, Sme2.5_03596.1_g00008.1, Sme2.5_03601.1_g00001.1, Sme2.5_03612.1_g00004.1, Sme2.5_03638.1_g00006.1, Sme2.5_03650.1_g00006.1, Sme2.5_03719.1_g00002.1, Sme2.5_03731.1_g00002.1,
Sme2.5_03733.1_g00004.1, Sme2.5_03733.1_g00005.1, Sme2.5_03737.1_g00003.1, Sme2.5_03742.1_g00002.1, Sme2.5_03748.1_g00001.1, Sme2.5_03754.1_g00005.1, Sme2.5_03766.1_g00004.1, Sme2.5_03773.1_g00005.1, Sme2.5_03777.1_g00003.1, Sme2.5_03826.1_g00003.1, Sme2.5_03838.1_g00005.1, Sme2.5_03867.1_g00004.1, Sme2.5_03930.1_g00007.1, Sme2.5_03999.1_g00003.1, Sme2.5_04009.1_g00006.1, Sme2.5_04026.1_g00002.1, Sme2.5_04037.1_g00001.1, Sme2.5_04089.1_g00002.1, Sme2.5_04102.1_g00022.1, Sme2.5_04102.1_g00023.1, Sme2.5_04155.1_g00002.1, Sme2.5_04204.1_g00007.1, Sme2.5_04251.1_g00006.1, Sme2.5_04259.1_g00003.1, Sme2.5_04277.1_g00005.1,
Sme2.5_04280.1_g00007.1, Sme2.5_04298.1_g00002.1, Sme2.5_04329.1_g00004.1, Sme2.5_04337.1_g00003.1, Sme2.5_04411.1_g00011.1, Sme2.5_04433.1_g00007.1, Sme2.5_04442.1_g00006.1, Sme2.5_04444.1_g00001.1, Sme2.5_04458.1_g00002.1, Sme2.5_04540.1_g00004.1, Sme2.5_04545.1_g00009.1, Sme2.5_04559.1_g00009.1, Sme2.5_04562.1_g00006.1, Sme2.5_04565.1_g00001.1, Sme2.5_04568.1_g00001.1, Sme2.5_04586.1_g00003.1, Sme2.5_04591.1_g00003.1, Sme2.5_04592.1_g00004.1, Sme2.5_04622.1_g00003.1, Sme2.5_04666.1_g00001.1, Sme2.5_04702.1_g00007.1, Sme2.5_04773.1_g00007.1, Sme2.5_04781.1_g00014.1, Sme2.5_04845.1_g00005.1, Sme2.5_04850.1_g00002.1,
Sme2.5_04866.1_g00005.1, Sme2.5_04885.1_g00001.1, Sme2.5_04900.1_g00001.1, Sme2.5_04940.1_g00006.1, Sme2.5_04981.1_g00001.1, Sme2.5_04985.1_g00003.1, Sme2.5_04998.1_g00004.1, Sme2.5_05028.1_g00002.1, Sme2.5_05052.1_g00009.1, Sme2.5_05069.1_g00004.1, Sme2.5_05091.1_g00002.1, Sme2.5_05119.1_g00003.1, Sme2.5_05136.1_g00004.1, Sme2.5_05149.1_g00002.1, Sme2.5_05161.1_g00001.1, Sme2.5_05420.1_g00003.1, Sme2.5_05446.1_g00001.1, Sme2.5_05470.1_g00003.1, Sme2.5_05529.1_g00002.1, Sme2.5_05551.1_g00006.1, Sme2.5_05551.1_g00007.1, Sme2.5_05567.1_g00005.1, Sme2.5_05600.1_g00005.1, Sme2.5_05600.1_g00006.1, Sme2.5_05616.1_g00001.1,
Sme2.5_05633.1_g00002.1, Sme2.5_05664.1_g00004.1, Sme2.5_05669.1_g00002.1, Sme2.5_05692.1_g00003.1, Sme2.5_05700.1_g00002.1, Sme2.5_05750.1_g00003.1, Sme2.5_05794.1_g00001.1, Sme2.5_05798.1_g00001.1, Sme2.5_05874.1_g00003.1, Sme2.5_05891.1_g00001.1, Sme2.5_05899.1_g00005.1, Sme2.5_05900.1_g00001.1, Sme2.5_05902.1_g00005.1, Sme2.5_05908.1_g00002.1, Sme2.5_05955.1_g00002.1, Sme2.5_06049.1_g00003.1, Sme2.5_06085.1_g00007.1, Sme2.5_06107.1_g00001.1, Sme2.5_06150.1_g00001.1, Sme2.5_06175.1_g00002.1, Sme2.5_06192.1_g00002.1, Sme2.5_06195.1_g00003.1, Sme2.5_06252.1_g00001.1, Sme2.5_06302.1_g00003.1, Sme2.5_06306.1_g00002.1,
Sme2.5_06358.1_g00001.1, Sme2.5_06358.1_g00002.1, Sme2.5_06406.1_g00003.1, Sme2.5_06420.1_g00001.1, Sme2.5_06463.1_g00003.1, Sme2.5_06539.1_g00001.1, Sme2.5_06632.1_g00002.1, Sme2.5_06632.1_g00003.1, Sme2.5_06664.1_g00002.1, Sme2.5_06728.1_g00002.1, Sme2.5_06742.1_g00005.1, Sme2.5_06762.1_g00001.1, Sme2.5_06768.1_g00004.1, Sme2.5_06798.1_g00001.1, Sme2.5_06818.1_g00002.1, Sme2.5_06839.1_g00008.1, Sme2.5_06921.1_g00001.1, Sme2.5_06921.1_g00002.1, Sme2.5_06931.1_g00001.1, Sme2.5_06931.1_g00002.1, Sme2.5_06935.1_g00002.1, Sme2.5_06992.1_g00002.1, Sme2.5_07018.1_g00001.1, Sme2.5_07057.1_g00001.1, Sme2.5_07096.1_g00002.1,
Sme2.5_07186.1_g00002.1, Sme2.5_07193.1_g00001.1, Sme2.5_07243.1_g00003.1, Sme2.5_07247.1_g00002.1, Sme2.5_07259.1_g00005.1, Sme2.5_07378.1_g00002.1, Sme2.5_07395.1_g00002.1, Sme2.5_07405.1_g00001.1, Sme2.5_07411.1_g00002.1, Sme2.5_07427.1_g00004.1, Sme2.5_07469.1_g00001.1, Sme2.5_07495.1_g00001.1, Sme2.5_07556.1_g00001.1, Sme2.5_07604.1_g00004.1, Sme2.5_07609.1_g00002.1, Sme2.5_07626.1_g00003.1, Sme2.5_07640.1_g00003.1, Sme2.5_07679.1_g00005.1, Sme2.5_07679.1_g00006.1, Sme2.5_07700.1_g00003.1, Sme2.5_07730.1_g00002.1, Sme2.5_07855.1_g00001.1, Sme2.5_07861.1_g00002.1, Sme2.5_07939.1_g00005.1, Sme2.5_07947.1_g00001.1,
Sme2.5_07953.1_g00005.1, Sme2.5_07987.1_g00001.1, Sme2.5_07987.1_g00002.1, Sme2.5_08143.1_g00001.1, Sme2.5_08143.1_g00002.1, Sme2.5_08285.1_g00002.1, Sme2.5_08319.1_g00002.1, Sme2.5_08327.1_g00003.1, Sme2.5_08662.1_g00003.1, Sme2.5_08678.1_g00002.1, Sme2.5_08759.1_g00003.1, Sme2.5_08766.1_g00003.1, Sme2.5_08812.1_g00001.1, Sme2.5_08824.1_g00001.1, Sme2.5_08937.1_g00002.1, Sme2.5_08953.1_g00001.1, Sme2.5_09024.1_g00002.1, Sme2.5_09030.1_g00001.1, Sme2.5_09052.1_g00002.1, Sme2.5_09091.1_g00001.1, Sme2.5_09102.1_g00010.1, Sme2.5_09121.1_g00004.1, Sme2.5_09133.1_g00003.1, Sme2.5_09156.1_g00001.1, Sme2.5_09441.1_g00002.1,
Sme2.5_09446.1_g00001.1, Sme2.5_09509.1_g00004.1, Sme2.5_09568.1_g00004.1, Sme2.5_09576.1_g00003.1, Sme2.5_09581.1_g00003.1, Sme2.5_09669.1_g00004.1, Sme2.5_09709.1_g00001.1, Sme2.5_09781.1_g00002.1, Sme2.5_09794.1_g00003.1, Sme2.5_09836.1_g00002.1, Sme2.5_09856.1_g00002.1, Sme2.5_09859.1_g00003.1, Sme2.5_09865.1_g00005.1, Sme2.5_09874.1_g00001.1, Sme2.5_09961.1_g00003.1, Sme2.5_09968.1_g00004.1, Sme2.5_10013.1_g00003.1, Sme2.5_10096.1_g00003.1, Sme2.5_10120.1_g00001.1, Sme2.5_10165.1_g00001.1, Sme2.5_10165.1_g00002.1, Sme2.5_10171.1_g00001.1, Sme2.5_10173.1_g00005.1, Sme2.5_10176.1_g00005.1, Sme2.5_10188.1_g00004.1,
Sme2.5_10242.1_g00001.1, Sme2.5_10242.1_g00003.1, Sme2.5_10495.1_g00003.1, Sme2.5_10582.1_g00001.1, Sme2.5_10609.1_g00001.1, Sme2.5_10692.1_g00002.1, Sme2.5_10694.1_g00002.1, Sme2.5_10733.1_g00005.1, Sme2.5_10848.1_g00002.1, Sme2.5_10930.1_g00002.1, Sme2.5_10954.1_g00001.1, Sme2.5_11002.1_g00001.1, Sme2.5_11038.1_g00003.1, Sme2.5_11121.1_g00002.1, Sme2.5_11133.1_g00001.1, Sme2.5_11371.1_g00001.1, Sme2.5_11371.1_g00003.1, Sme2.5_11419.1_g00001.1, Sme2.5_11532.1_g00001.1, Sme2.5_11589.1_g00001.1, Sme2.5_11591.1_g00001.1, Sme2.5_11594.1_g00001.1, Sme2.5_11639.1_g00001.1, Sme2.5_11742.1_g00002.1, Sme2.5_11822.1_g00001.1,
Sme2.5_11858.1_g00001.1, Sme2.5_11902.1_g00002.1, Sme2.5_11926.1_g00001.1, Sme2.5_11962.1_g00001.1, Sme2.5_12067.1_g00002.1, Sme2.5_12154.1_g00001.1, Sme2.5_12176.1_g00001.1, Sme2.5_12254.1_g00007.1, Sme2.5_12346.1_g00003.1, Sme2.5_12375.1_g00002.1, Sme2.5_12389.1_g00001.1, Sme2.5_12519.1_g00002.1, Sme2.5_12544.1_g00001.1, Sme2.5_12660.1_g00002.1, Sme2.5_12724.1_g00002.1, Sme2.5_13035.1_g00002.1, Sme2.5_13045.1_g00002.1, Sme2.5_13106.1_g00001.1, Sme2.5_13194.1_g00003.1, Sme2.5_13281.1_g00002.1, Sme2.5_13340.1_g00003.1, Sme2.5_13347.1_g00001.1, Sme2.5_13397.1_g00001.1, Sme2.5_13515.1_g00001.1, Sme2.5_13542.1_g00001.1,
Sme2.5_13549.1_g00002.1, Sme2.5_13585.1_g00002.1, Sme2.5_13627.1_g00002.1, Sme2.5_13627.1_g00003.1, Sme2.5_13704.1_g00002.1, Sme2.5_13733.1_g00001.1, Sme2.5_13778.1_g00002.1, Sme2.5_13951.1_g00002.1, Sme2.5_13987.1_g00007.1, Sme2.5_13987.1_g00008.1, Sme2.5_14196.1_g00002.1, Sme2.5_14600.1_g00002.1, Sme2.5_14653.1_g00001.1, Sme2.5_14659.1_g00002.1, Sme2.5_14751.1_g00001.1, Sme2.5_14940.1_g00002.1, Sme2.5_15096.1_g00003.1, Sme2.5_15172.1_g00001.1, Sme2.5_15184.1_g00003.1, Sme2.5_15848.1_g00002.1, Sme2.5_15891.1_g00001.1, Sme2.5_15897.1_g00001.1, Sme2.5_15954.1_g00001.1, Sme2.5_15976.1_g00001.1, Sme2.5_16390.1_g00002.1,
Sme2.5_16480.1_g00002.1, Sme2.5_16672.1_g00001.1, Sme2.5_16871.1_g00001.1, Sme2.5_17238.1_g00003.1, Sme2.5_17427.1_g00002.1, Sme2.5_17747.1_g00001.1, Sme2.5_17764.1_g00001.1, Sme2.5_17965.1_g00001.1, Sme2.5_17985.1_g00001.1, Sme2.5_18187.1_g00001.1, Sme2.5_18715.1_g00001.1, Sme2.5_18779.1_g00001.1, Sme2.5_18848.1_g00002.1, Sme2.5_18917.1_g00002.1, Sme2.5_19184.1_g00001.1, Sme2.5_19282.1_g00001.1, Sme2.5_19562.1_g00001.1, Sme2.5_19730.1_g00001.1, Sme2.5_19800.1_g00001.1, Sme2.5_20209.1_g00001.1, Sme2.5_20601.1_g00001.1, Sme2.5_20603.1_g00004.1, Sme2.5_20760.1_g00001.1, Sme2.5_21535.1_g00001.1, Sme2.5_21536.1_g00001.1,
Sme2.5_21766.1_g00001.1, Sme2.5_22210.1_g00001.1, Sme2.5_22416.1_g00002.1, Sme2.5_22473.1_g00001.1, Sme2.5_22616.1_g00001.1, Sme2.5_22690.1_g00001.1, Sme2.5_23143.1_g00001.1, Sme2.5_23183.1_g00001.1, Sme2.5_23335.1_g00002.1, Sme2.5_23344.1_g00001.1, Sme2.5_23815.1_g00001.1, Sme2.5_24165.1_g00001.1, Sme2.5_24227.1_g00001.1, Sme2.5_24340.1_g00001.1, Sme2.5_24397.1_g00001.1, Sme2.5_24692.1_g00001.1, Sme2.5_24887.1_g00002.1, Sme2.5_25001.1_g00001.1, Sme2.5_25561.1_g00001.1, Sme2.5_25739.1_g00001.1, Sme2.5_25982.1_g00001.1, Sme2.5_26298.1_g00001.1, Sme2.5_27569.1_g00001.1, Sme2.5_28424.1_g00001.1, Sme2.5_29402.1_g00001.1,
Sme2.5_29638.1_g00001.1, Sme2.5_29898.1_g00001.1, Sme2.5_30139.1_g00001.1, Sme2.5_30414.1_g00001.1, Sme2.5_30712.1_g00001.1, Sme2.5_31523.1_g00001.1, Sme2.5_32941.1_g00001.1

Regulon: Sme2.5_00033.1_g00010.1 targets
